Organism: Solidesulfovibrio fructosivorans JJ]. Proteins placed by automatic annotation (unreviewed entries).

Sub-pathway: AMP from ADP
Step 1 of 1: adenylate kinase (EC 2.7.4.3). Genes: adk (DesfrDRAFT_3735, E1K1I5)
  AMP + ATP = 2 ADP [RHEA:12973]

Sub-pathway: AMP from adenine
Step 1 of 1: adenine phosphoribosyltransferase (EC 2.4.2.7). Genes: apt (DesfrDRAFT_1955, E1JWF6)
  AMP + diphosphate = 5-phospho-alpha-D-ribose 1-diphosphate + adenine [RHEA:16609]

Pathway: AMP biosynthesis via salvage pathway (purine metabolism) in Solidesulfovibrio fructosivorans JJ].
